One subsystem of AGORA2 Yersinia kristensenii Y231, a genome-scale metabolic model of Yersinia kristensenii Y231, version 2.01: 26 reactions and 18 genes.

- ATP + Cobinamide + H+ <-> Adenosyl cobinamide + triphosphate(5-) in the cytosol. Cobinamide adenyltransferase (EC 2.5.1.17), encoded by Yersinia_kristensenii_Y231__.RAST.CDS.531.
- Adenosyl cobinamide + ATP -> Adenosyl cobinamide phosphate + ADP + H+ in the cytosol. Adenosyl cobinamide kinase (EC 2.7.1.156), encoded by Yersinia_kristensenii_Y231__.RAST.CDS.968.
- Adenosyl cobinamide phosphate + GTP + H+ -> Adenosine-GDP-cobinamide + Diphosphate in the cytosol. Adenosyl cobinamide phosphate guanyltransferase (EC 2.7.1.156), encoded by Yersinia_kristensenii_Y231__.RAST.CDS.968.
- Adenosine-GDP-cobinamide + N1-(alpha-D-ribosyl)-5,6-dimethylbenzimidazole -> Adenosylcobalamin + GMP + H+ in the cytosol. Adenosylcobalamin 5-phosphate synthase (EC 3.1.3.73), encoded by Yersinia_kristensenii_Y231__.RAST.CDS.967.
- Adenosyl cobinamide + GTP -> Adenosyl cobinamide phosphate + GDP + H+ in the cytosol. Adenosyl cobinamide kinase (GTP) (EC 2.7.1.156), encoded by Yersinia_kristensenii_Y231__.RAST.CDS.968.
- 2 Cob(I)alamin + H+ + NAD+ <-> 2 Cob(II)alamin + NADH in the cytosol. NADH cobIIalamin oxidoreductase (EC 1.16.1.4), encoded by Yersinia_kristensenii_Y231__.RAST.CDS.1005.
- cobalt-precorrin 8 <-> Cobyrinate in the cytosol. precorrin-8X methylmutase (EC 5.4.1.2), encoded by Yersinia_kristensenii_Y231__.RAST.CDS.983.
- 2 S-Adenosyl-L-methionine + Coproporphyrinogen III -> 2 CO2 + 2 5-Deoxyadenosine + 2 L-methionine + Protoporphyrinogen IX in the cytosol. Oxygen Independent coproporphyrinogen-III oxidase (EC 1.3.99.22), encoded by Yersinia_kristensenii_Y231__.RAST.CDS.2635.
- 3 Fumarate + Protoporphyrinogen IX -> Protoporphyrin + 3 Succinate in the cytosol. protoporphyrinogen oxidase (anaerobic) (EC 1.3.3.4), encoded by Yersinia_kristensenii_Y231__.RAST.CDS.2932.
- ATP + Cob(I)yrinate a,c diamide + H+ -> Adenosyl cobyrinate diamide + triphosphate(5-) in the cytosol. cob(I)yrinic acid a,c-diamide adenosyltransferase (EC 2.5.1.17), encoded by Yersinia_kristensenii_Y231__.RAST.CDS.531.
- Adenosyl cobyrinate diamide + 4 ATP + 4 L-glutamine + 4 H2O -> adenosyl-cobyric acid + 4 ADP + 4 L-glutamate + 4 H+ + 4 phosphate in the cytosol. adenosylcobyric acid synthase (glutamine-hydrolysing) (EC 6.3.5.10), encoded by Yersinia_kristensenii_Y231__.RAST.CDS.969.
- adenosyl-cobyric acid + 1-Aminopropan-2-ol + ATP -> Adenosyl cobinamide + ADP + H+ + phosphate in the cytosol. adenosylcobinamide-phosphate synthase (EC 6.3.1.10), encoded by Yersinia_kristensenii_Y231__.RAST.CDS.984.
- adenosyl-cobyric acid + D-1-Aminopropan-2-ol O-phosphate + ATP -> Adenosyl cobinamide phosphate + ADP + H+ + phosphate in the cytosol. adenosylcobinamide-phosphate synthase (EC 6.3.1.10), encoded by Yersinia_kristensenii_Y231__.RAST.CDS.984.
- S-Adenosyl-L-methionine + Precorrin 3B -> S-Adenosyl-L-homocysteine + 3 H+ + Precorrin 4 in the cytosol. precorrin-3B C17-methyltransferase (EC 2.1.1.131), encoded by Yersinia_kristensenii_Y231__.RAST.CDS.977.
- S-Adenosyl-L-methionine + Precorrin 1 <-> S-Adenosyl-L-homocysteine + dihydrosirohydrochlorin in the cytosol. S adenosyl L methionine precorrin 1 C methyltransferase, encoded by Yersinia_kristensenii_Y231__.RAST.CDS.1010 or Yersinia_kristensenii_Y231__.RAST.CDS.1751 or Yersinia_kristensenii_Y231__.RAST.CDS.2369.
- S-Adenosyl-L-methionine + Uroporphyrinogen III <-> S-Adenosyl-L-homocysteine + H+ + Precorrin 1 in the cytosol. S adenosyl L methionine uroporphyrinogen III C methyltransferase, encoded by Yersinia_kristensenii_Y231__.RAST.CDS.1010 or Yersinia_kristensenii_Y231__.RAST.CDS.1751 or Yersinia_kristensenii_Y231__.RAST.CDS.2369.
- S-Adenosyl-L-methionine + dihydrosirohydrochlorin -> S-Adenosyl-L-homocysteine + H+ + Precorrin 3 A in the cytosol. precorrin-2 C20-methyltransferase (EC 2.1.1.130), encoded by Yersinia_kristensenii_Y231__.RAST.CDS.974.
- S-Adenosyl-L-methionine + Precorrin 4 -> S-Adenosyl-L-homocysteine + H+ + Precorrin 5 in the cytosol. precorrin-4 C11-methyltransferase (EC 2.1.1.133), encoded by Yersinia_kristensenii_Y231__.RAST.CDS.979.
- H+ + Precorrin 8 -> Hydrogenobyrinate in the cytosol. precorrin-8X methylmutase (EC 5.4.1.2), encoded by Yersinia_kristensenii_Y231__.RAST.CDS.983.
- N1-(5-Phospho-alpha-D-ribosyl)-5,6-dimethylbenzimidazole + H2O -> phosphate + N1-(alpha-D-ribosyl)-5,6-dimethylbenzimidazole in the cytosol. alpha-ribazole 5-phosphate phosphatase (EC 3.1.3.-), encoded by Yersinia_kristensenii_Y231__.RAST.CDS.966.
- Co2+ + sirohydrochlorin -> cobalt-precorrin 2 + H+ in the cytosol. sirohydrochlorin cobaltochelatase, irreversible (EC 4.99.1.3), encoded by Yersinia_kristensenii_Y231__.RAST.CDS.975.
- S-Adenosyl-L-methionine + cobalt-precorrin 2 -> S-Adenosyl-L-homocysteine + cobalt-precorrin 3 + H+ in the cytosol. precorrin-2 C20-methyltransferase (EC 2.1.1.130), encoded by Yersinia_kristensenii_Y231__.RAST.CDS.974.
- S-Adenosyl-L-methionine + cobalt-precorrin 3 -> S-Adenosyl-L-homocysteine + cobalt-precorrin 4 in the cytosol. precorrin-3B C17-methyltransferase (EC 2.1.1.131), encoded by Yersinia_kristensenii_Y231__.RAST.CDS.977.
- S-Adenosyl-L-methionine + cobalt-precorrin 4 -> S-Adenosyl-L-homocysteine + cobalt-precorrin 5 + H+ in the cytosol. precorrin-4 C11-methyltransferase (EC 2.1.1.133), encoded by Yersinia_kristensenii_Y231__.RAST.CDS.979.
- Fe2+ + sirohydrochlorin -> 3 H+ + Siroheme in the cytosol. sirohydrochlorin ferrochelatase (EC 2.1.1.107, 1.3.1.76, 4.99.1.4), encoded by Yersinia_kristensenii_Y231__.RAST.CDS.2369 or Yersinia_kristensenii_Y231__.RAST.CDS.975 or Yersinia_kristensenii_Y231__.RAST.CDS.1751.
- H+ + L-Threonine O-3-phosphate -> D-1-Aminopropan-2-ol O-phosphate + CO2 in the cytosol. threonine-phosphate decarboxylase (EC 4.1.1.81), encoded by Yersinia_kristensenii_Y231__.RAST.CDS.1011.

Subsystem: Vitamin B12 metabolism